Organism: Spartinivicinus ruber S2-4-1H, genome GCF_011009015.1 (Gammaproteobacteria); 2 of 6 orthologous groups of one pathway present.

- ChiX, Type X secretion system peptidoglycan hydrolase component ChiX (COG6078): G4Y78_RS12115 (WP_163833269.1, 141 aa)
- ChiZ, Type X secretion system outer membrane spanin ChiZ, Rz/Rz1 lysis system gene LysC (COG6080): G4Y78_RS28775 (WP_163836671.1, 76 aa)
Not found in this genome: ChiW (COG6077), ChiY (COG6079), LydA (COG6081), ZliS (COG3926)

Pathway or system: Type X secretion system.
